Ubiquinone biosynthesis in Grantiella picta

Class: Cofactor biosynthesis. Proteins placed by automatic annotation (unreviewed entries).

Member: 4-hydroxybenzoate polyprenyltransferase (EC 2.5.1.39). Genes: Ubiad1 (GRAPIC_R11896, A0A7K6DXF6)
  all-trans-decaprenyl diphosphate + 4-hydroxybenzoate = 4-hydroxy-3-(all-trans-decaprenyl)benzoate + diphosphate [RHEA:44564]
  menadiol + (2E,6E,10E)-geranylgeranyl diphosphate = menaquinol-4 + diphosphate [RHEA:74083]
Other members. Genes: Coq9 (GRAPIC_R05003, A0A7K6ED33), Coq8a (GRAPIC_R07959, A0A7K6EJP6)
